# RNA degradation - Phaeoacremonium minimum
KEGG pathway tmn03018
Organism: Phaeoacremonium minimum (Eukaryotes > Fungi > Ascomycetes > Sordariomycetes)
Derived from the reference map by orthology, which does not show that the pathway is active here.
Class: Genetic Information Processing > Folding, sorting and degradation

[Interactions and regulation (reference wiring, genes placed by orthology)]
* UCRPA7_773 [PABPC] activates UCRPA7_6334 [CNOT7_8].

[Genes]
* UCRPA7_5533: putative mrna decapping protein [K12584; EC 3.6.1.59]
* UCRPA7_5843: putative 3 -5 exoribonuclease csl4 protein [K07573]
* UCRPA7_4173: putative exosome complex exonuclease rrp4 protein [K03679]
* UCRPA7_4848: putative exosome complex exonuclease rrp40 protein [K03681]
* UCRPA7_2797: putative exosome complex exonuclease rrp43 protein [K12586]
* UCRPA7_552: putative 3 exoribonuclease protein [K12587]
* UCRPA7_5109: putative 3 exoribonuclease family protein [K12589]
* UCRPA7_8701: putative exosome complex exonuclease rrp41 protein [K11600]
* UCRPA7_7568: putative exosome complex subunit rrp46 protein [K12590]
* UCRPA7_1737: putative exosome complex exonuclease rrp45 protein [K03678]
* UCRPA7_2050: putative mitotic control protein dis3 protein [K12585; EC 3.1.13.-]
* UCRPA7_2475: putative exosome complex exonuclease rrp protein [K12591; EC 3.1.13.-]
* UCRPA7_2827: putative exosome-associated family protein [K12592]
* UCRPA7_5234: putative dna polymerase sigma protein [K03514; EC 2.7.7.19]
* UCRPA7_1769: putative zinc knuckle domain-containing protein [K12597]
* UCRPA7_880: putative atp-dependent rna helicase dob1 protein [K12598; EC 5.6.2.6]
* UCRPA7_8743: putative antiviral helicase ski2 protein [K12599; EC 5.6.2.6]
* UCRPA7_2491: putative antiviral protein [K12600]
* UCRPA7_4055: putative meiotic recombination protein rec14 protein [K12601]
* UCRPA7_5730: putative glucose-repressible alcohol dehydrogenase transcriptional effector protein [K12603; EC 3.1.13.4]
* UCRPA7_481: putative not2 not3 not5 family protein [K12605]
* UCRPA7_989: putative ccr4-not transcription complex protein [K12580]
* UCRPA7_4626: putative general negative regulator of transcription subunit 4 protein [K10643; EC 2.3.2.27]
* UCRPA7_6334: putative ccr4-not transcription complex subunit 7 protein [K12581]
* UCRPA7_4639: putative cell differentiation protein rcd1 protein [K12606]
* UCRPA7_7868: putative ccr4-not complex subunit caf16 protein [K12608]
* UCRPA7_773: putative polyadenylate-binding protein [K13126]
* UCRPA7_2301: putative pab-dependent poly -specific ribonuclease subunit pan2 protein [K12571; EC 3.1.13.4]
* UCRPA7_5994: putative atp-dependent rna helicase dhh1 protein [K12614; EC 5.6.2.7]
* UCRPA7_2359: putative n domain-containing protein [K12615]
* UCRPA7_8131: putative topoisomerase ii protein [K12617]
* UCRPA7_5822: putative 5 -3 exoribonuclease 1 protein [K12618; EC 3.1.13.-]
* UCRPA7_7491: putative 5 -3 exoribonuclease 2 protein [K12619; EC 3.1.13.-]
* UCRPA7_203: putative lsm domain-containing protein [K12620]
* UCRPA7_4039: putative small nuclear ribonucleoprotein lsm2 protein [K12621]
* UCRPA7_473: putative small nuclear ribonucleo protein [K12623]
* UCRPA7_6948: putative small nuclear ribonucleo protein [K12624]
* UCRPA7_7613: putative lsm domain-containing protein [K12625]
* UCRPA7_7435: putative lsm domain-containing protein [K12626]
* UCRPA7_2366: putative small nuclear ribonucleoprotein lsm8 protein [K12627]
* UCRPA7_6595: putative enolase protein [K01689; EC 4.2.1.11]
* UCRPA7_5395: putative 6-phosphofructokinase protein [K00850; EC 2.7.1.11]
* UCRPA7_6835: putative hsp70-like protein [K04043]
* UCRPA7_183: putative heat shock protein 60 protein [K04077; EC 5.6.1.7]
